Putrescine degradation in Acerihabitans arboris

Class: Amine and polyamine degradation. Proteins placed by automatic annotation (unreviewed entries).

Sub-pathway: 4-aminobutanal from putrescine (transaminase route)
Step 1 of 1: putrescine--2-oxoglutarate transaminase (EC 2.6.1.82); diamine transaminase (EC 2.6.1.29). Genes: ygjG (GRH90_13815, A0A845SG40)
  putrescine + 2-oxoglutarate = 1-pyrroline + L-glutamate + H2O [RHEA:12268]
  cadaverine + 2-oxoglutarate = 5-aminopentanal + L-glutamate [RHEA:61624]
  an alkane-alpha,omega-diamine + 2-oxoglutarate = an omega-aminoaldehyde + L-glutamate [RHEA:18217]
